Target: CTAGE15
Organism: Homo sapiens
Evidence: text mining, prediction, high-throughput screens or automatic expansion of pathway diagrams; not curated as such by hand
Identifier: A4D2H0
Protein name: cTAGE family member 15

Text-mined or predicted regulation:
Transcription factors without a cited paper, each regulates transcription of CTAGE15: GATA3 [PAZAR, DoRothEA confidence D]